Organism: [Clostridium] asparagiforme DSM 15981. Proteins placed by automatic annotation (unreviewed entries).

Sub-pathway: L-histidine from 5-phospho-alpha-D-ribose 1-diphosphate
Step 1 of 9: ATP phosphoribosyltransferase (EC 2.4.2.17). Genes: hisG (CLOSTASPAR_02771, C0D0I5)
  1-(5-phospho-beta-D-ribosyl)-ATP + diphosphate = 5-phospho-alpha-D-ribose 1-diphosphate + ATP [RHEA:18473]
Step 3 of 9: phosphoribosyl-AMP cyclohydrolase (EC 3.5.4.19); phosphoribosyl-ATP diphosphatase (EC 3.6.1.31). Genes: hisE (CLOSTASPAR_02766, C0D0I0)
  1-(5-phospho-beta-D-ribosyl)-5'-AMP + H2O = 1-(5-phospho-beta-D-ribosyl)-5-[(5-phospho-beta-D-ribosylamino)methylideneamino]imidazole-4-carboxamide [RHEA:20049]
  1-(5-phospho-beta-D-ribosyl)-ATP + H2O = 1-(5-phospho-beta-D-ribosyl)-5'-AMP + diphosphate + H(+) [RHEA:22828]
Step 4 of 9: 1-(5-phosphoribosyl)-5-[(5-phosphoribosylamino)methylideneamino]imidazole-4-carboxamide isomerase (EC 5.3.1.16). Genes: hisA (CLOSTASPAR_02767, C0D0I1)
  1-(5-phospho-beta-D-ribosyl)-5-[(5-phospho-beta-D-ribosylamino)methylideneamino]imidazole-4-carboxamide = 5-[(5-phospho-1-deoxy-D-ribulos-1-ylimino)methylamino]-1-(5-phospho-beta-D-ribosyl)imidazole-4-carboxamide [RHEA:15469]
Step 5 of 9: imidazole glycerol-phosphate synthase (EC 4.3.2.10). Genes: hisF (CLOSTASPAR_04448, C0D5A2)
  5-[(5-phospho-1-deoxy-D-ribulos-1-ylimino)methylamino]-1-(5-phospho-beta-D-ribosyl)imidazole-4-carboxamide + L-glutamine = D-erythro-1-(imidazol-4-yl)glycerol 3-phosphate + 5-amino-1-(5-phospho-beta-D-ribosyl)imidazole-4-carboxamide + L-glutamate + H(+) [RHEA:24793]
Step 5 of 9: imidazole glycerol-phosphate synthase (EC 4.3.2.10); glutaminase (EC 3.5.1.2). Genes: hisH (CLOSTASPAR_04449, C0D5A3)
  5-[(5-phospho-1-deoxy-D-ribulos-1-ylimino)methylamino]-1-(5-phospho-beta-D-ribosyl)imidazole-4-carboxamide + L-glutamine = D-erythro-1-(imidazol-4-yl)glycerol 3-phosphate + 5-amino-1-(5-phospho-beta-D-ribosyl)imidazole-4-carboxamide + L-glutamate + H(+) [RHEA:24793]
  L-glutamine + H2O = L-glutamate + NH4(+) [RHEA:15889]
Step 6 of 9: imidazoleglycerol-phosphate dehydratase (EC 4.2.1.19). Genes: hisB (CLOSTASPAR_02769, C0D0I3)
  D-erythro-1-(imidazol-4-yl)glycerol 3-phosphate = 3-(imidazol-4-yl)-2-oxopropyl phosphate + H2O [RHEA:11040]
Step 8 of 9: histidinol-phosphatase (EC 3.1.3.15). Genes: CLOSTASPAR_02112 (C0CYN5)
  L-histidinol phosphate + H2O = L-histidinol + phosphate [RHEA:14465]
Step 9 of 9: histidinol dehydrogenase (EC 1.1.1.23). Genes: hisD (CLOSTASPAR_02770, C0D0I4)
  L-histidinol + 2 NAD(+) + H2O = L-histidine + 2 NADH + 3 H(+) [RHEA:20641]

Pathway: L-histidine biosynthesis (amino-acid biosynthesis) in [Clostridium] asparagiforme DSM 15981.
